Amino sugar and nucleotide sugar metabolism - Rhizobium johnstonii
KEGG pathway rle00520
Organism: Rhizobium johnstonii (Prokaryotes > Bacteria > Alphaproteobacteria > Rhizobium)
Derived from the reference map by orthology, which does not show that the pathway is active here.
Class: Metabolism > Glycan biosynthesis and metabolism

## UDP-MurNAc biosynthesis, Fru-6P => UDP-MurNAc (module M00995, complete in this genome)
(1) D-Fructose 6-phosphate => D-Glucosamine 6-phosphate. L-Glutamine + D-Fructose 6-phosphate <=> L-Glutamate + D-Glucosamine 6-phosphate (R00768, EC 2.6.1.16). Catalysed by glutamine---fructose-6-phosphate transaminase (isomerizing): glmS (RL2382), nodM (pRL100180), pRL120250, RL4603.
(2) D-Glucosamine 6-phosphate <=> alpha-D-Glucosamine 1-phosphate. alpha-D-Glucosamine 1-phosphate <=> D-Glucosamine 6-phosphate (R02060, EC 5.4.2.10). Catalysed by phosphoglucosamine mutase: glmM (RL3964).
(3) alpha-D-Glucosamine 1-phosphate => N-Acetyl-alpha-D-glucosamine 1-phosphate. Acetyl-CoA + alpha-D-Glucosamine 1-phosphate <=> CoA + N-Acetyl-alpha-D-glucosamine 1-phosphate (R05332, EC 2.3.1.157). Catalysed by bifunctional UDP-N-acetylglucosamine pyrophosphorylase / glucosamine-1-phosphate N-acetyltransferase: RL2381.
(4) N-Acetyl-alpha-D-glucosamine 1-phosphate => UDP-N-acetyl-alpha-D-glucosamine. UTP + N-Acetyl-alpha-D-glucosamine 1-phosphate <=> Diphosphate + UDP-N-acetyl-alpha-D-glucosamine (R00416, EC 2.7.7.23). Catalysed by bifunctional UDP-N-acetylglucosamine pyrophosphorylase / glucosamine-1-phosphate N-acetyltransferase: RL2381.
(5) UDP-N-acetyl-alpha-D-glucosamine => UDP-N-acetyl-3-(1-carboxyvinyl)-D-glucosamine. Phosphoenolpyruvate + UDP-N-acetyl-alpha-D-glucosamine <=> UDP-N-acetyl-3-(1-carboxyvinyl)-D-glucosamine + Orthophosphate (R00660, EC 2.5.1.7). Catalysed by UDP-N-acetylglucosamine 1-carboxyvinyltransferase: murA (RL0611).
(6) UDP-N-acetyl-3-(1-carboxyvinyl)-D-glucosamine => UDP-N-acetylmuramate. UDP-N-acetylmuramate + NAD+ <=> UDP-N-acetyl-3-(1-carboxyvinyl)-D-glucosamine + NADH + H+ (R03191, EC 1.3.1.98). Catalysed by UDP-N-acetylmuramate dehydrogenase: RL3305. Alternatively: UDP-N-acetylmuramate + NADP+ <=> UDP-N-acetyl-3-(1-carboxyvinyl)-D-glucosamine + NADPH + H+ (R03192, EC 1.3.1.98). Catalysed by UDP-N-acetylmuramate dehydrogenase: RL3305.

## UDP-Glc biosynthesis, Glc => UDP-Glc (module M00549, complete in this genome)
(1) alpha-D-Glucose => alpha-D-Glucose 6-phosphate. ATP + alpha-D-Glucose <=> ADP + alpha-D-Glucose 6-phosphate (R01786, EC 2.7.1.2). Catalysed by glucokinase: glk (RL0182); glucokinase: pRL120034.
(2) alpha-D-Glucose 6-phosphate <=> D-Glucose 1-phosphate. D-Glucose 1-phosphate <=> alpha-D-Glucose 6-phosphate (R00959, EC 5.4.2.2). Catalysed by phosphoglucomutase: pgm (RL4118).
(3) D-Glucose 1-phosphate <=> UDP-glucose. UTP + D-Glucose 1-phosphate <=> Diphosphate + UDP-glucose (R00289, EC 2.7.7.9). Catalysed by UTP--glucose-1-phosphate uridylyltransferase: exoN (RL4081).

## UDP-Xyl/L-Ara biosynthesis, UDP-Glc => UDP-Xyl => UDP-L-Ala (module M00997, complete in this genome)
(1) UDP-glucose => UDP-glucuronate. UDP-glucose + H2O + 2 NAD+ <=> UDP-glucuronate + 2 NADH + 2 H+ (R00286, EC 1.1.1.22). Catalysed by UDPglucose 6-dehydrogenase: rkpK (RL3667).
(2) UDP-glucuronate => UDP-D-xylose. UDP-glucuronate <=> UDP-D-xylose + CO2 (R01384, EC 4.1.1.35). Catalysed by UDP-glucuronate decarboxylase: RL0077, pRL90147, RL0560.
(3) UDP-D-xylose <=> UDP-L-arabinose. UDP-L-arabinose <=> UDP-D-xylose (R01473, EC 5.1.3.5). Catalysed by UDP-arabinose 4-epimerase: RL0078, RL0559.

## UDP-MurNAc biosynthesis, anhMurNAc => UDP-MurNAc (module M00996, partly present)
(1) 1,6-Anhydro-N-acetyl-beta-muramate => N-Acetylmuramic acid 6-phosphate. ATP + 1,6-Anhydro-N-acetyl-beta-muramate + H2O <=> ADP + N-Acetylmuramic acid 6-phosphate (R12755, EC 2.7.1.170). Catalysed by anhydro-N-acetylmuramic acid kinase: RL2587.
(2) N-Acetylmuramic acid 6-phosphate => N-Acetylmuramate. Reaction R11785. No gene is listed for this step.
(3) N-Acetylmuramate => N-Acetylmuramic acid alpha-1-phosphate. N-Acetylmuramate + ATP <=> N-Acetylmuramic acid alpha-1-phosphate + ADP (R11024, EC 2.7.1.221). Catalysed by N-acetylmuramate 1-kinase: RL0029.
(4) N-Acetylmuramic acid alpha-1-phosphate => UDP-N-acetylmuramate. N-Acetylmuramic acid alpha-1-phosphate + UTP <=> UDP-N-acetylmuramate + Diphosphate (R11025, EC 2.7.7.99). Catalysed by N-acetyl-alpha-D-muramate 1-phosphate uridylyltransferase: RL0028.

## Further reactions
- N-Acetyl-D-glucosamine => N-Acetyl-D-glucosamine 6-phosphate. ATP + N-Acetyl-D-glucosamine <=> ADP + N-Acetyl-D-glucosamine 6-phosphate (R01201, EC 2.7.1.59). Catalysed by N-acetylglucosamine kinase: RL4221.
- D-Mannose 1-phosphate <=> GDP-mannose. GTP + D-Mannose 1-phosphate <=> Diphosphate + GDP-mannose (R00885, EC 2.7.7.13). Catalysed by mannose-1-phosphate guanylyltransferase: RL3674.
- UDP-glucuronate <=> UDP-D-galacturonate (R01385, EC 5.1.3.6). Catalysed by UDP-glucuronate 4-epimerase: lspL (RL3677).
- UDP-glucose <=> UDP-alpha-D-galactose (R00291, EC 5.1.3.2). Catalysed by UDP-glucose 4-epimerase: pRL120124, exoB (RL4658), RL0813, RL3628, RL0604.
- N-Acetyl-D-glucosamine 6-phosphate => D-Glucosamine 6-phosphate. N-Acetyl-D-glucosamine 6-phosphate + H2O <=> D-Glucosamine 6-phosphate + Acetate (R02059, EC 3.5.1.25). Catalysed by N-acetylglucosamine-6-phosphate deacetylase: nagA (RL4602).
- N-Acetyl-D-glucosamine => N-Acetyl-alpha-D-glucosamine 1-phosphate. N-Acetyl-D-glucosamine + ATP <=> N-Acetyl-alpha-D-glucosamine 1-phosphate + ADP (R08968, EC 2.7.1.162, 2.7.1.-). Catalysed by N-acetylmuramate 1-kinase: RL0029.
- D-Glucosamine => D-Glucosamine 6-phosphate. ATP + D-Glucosamine <=> ADP + D-Glucosamine 6-phosphate (R01961, EC 2.7.1.8). Catalysed by glucosamine kinase: RL3360.
- Chitobiose => N-Acetyl-D-glucosamine. Chitobiose + H2O <=> 2 N-Acetyl-D-glucosamine (R00022, EC 3.2.1.52). Catalysed by beta-N-acetylhexosaminidase: nagZ (RL2043), RL4489, pRL110439; hexosaminidase: pRL110511, exoI (RL4222).
- alpha-D-Glucose 6-phosphate <=> beta-D-Fructose 6-phosphate (R02740, EC 5.3.1.9). Catalysed by glucose-6-phosphate isomerase: pgi (RL0504).
- alpha-D-Glucose 6-phosphate <=> D-Fructose 6-phosphate (R13199, EC 5.3.1.9). Catalysed by glucose-6-phosphate isomerase: pgi.
- D-Glucose 1-phosphate <=> ADP-glucose. ATP + D-Glucose 1-phosphate <=> Diphosphate + ADP-glucose (R00948, EC 2.7.7.27). Catalysed by glucose-1-phosphate adenylyltransferase: glgC (RL4116).
- D-Glucose 1-phosphate <=> CDP-glucose. CTP + D-Glucose 1-phosphate <=> Diphosphate + CDP-glucose (R00956, EC 2.7.7.33). Catalysed by glucose-1-phosphate cytidylyltransferase: ddhA (RL0246).
- UDP-glucose => UDP-6-sulfoquinovose. UDP-glucose + Sulfite <=> UDP-6-sulfoquinovose + H2O (R05775, EC 3.13.1.1). Catalysed by UDP-sulfoquinovose synthase: sqdB (RL3975).
- 1,4-beta-D-Xylan => D-Xylose. D-Xylose + 1,4-beta-D-Xylan <=> 1,4-beta-D-Xylan + H2O (R01433, EC 3.2.1.37). Catalysed by xylan 1,4-beta-xylosidase: RL2788, xynB (RL4418).
- Arabinan => L-Arabinose. Arabinan + H2O <=> Arabinan + L-Arabinose (R01762, EC 3.2.1.55). Catalysed by alpha-L-arabinofuranosidase: abfA (pRL110282).
- D-Mannose => D-Mannose 6-phosphate. Protein N(pi)-phospho-L-histidine + D-Mannose <=> Protein histidine + D-Mannose 6-phosphate (R02630, EC 2.7.1.191). Catalysed by mannose PTS system EIIA component: RL0033.
- GDP-L-fucose <=> GDP-4-dehydro-6-deoxy-D-mannose. GDP-L-fucose + NADP+ <=> GDP-4-dehydro-6-deoxy-D-mannose + NADPH + H+ (R05692, EC 1.1.1.271). Catalysed by GDP-L-fucose synthase: wcaG (pRL90132), fcl (RL0826).
- D-Fructose => D-Fructose 6-phosphate. ATP + D-Fructose <=> ADP + D-Fructose 6-phosphate (R00760, EC 2.7.1.4). Catalysed by fructokinase: pRL80080, frk (RL0502).

## Other genes on the map
- pRL110056: putative O-antigen related protein [K13015; EC 1.1.1.136]
- RL0824: putative oxidoreductase [K13020; EC 1.1.1.335]
- pRL90133: putative GDP-mannose 4,6-dehydratase [K01711; EC 4.2.1.47]
- gmd (RL0825): putative GDP-mannose 4,6-dehydratase (ec 4.2.1.47) (GDP-d-mannose dehydratase) [K01711; EC 4.2.1.47]
- RL0240: putative perosamine synthetase [K13010; EC 2.6.1.102]
- RL0245: putative CDP-glucose 4,6-dehydratase [K01709; EC 4.2.1.45]

## Modules complete in this genome
- UDP-Glc biosynthesis, Glc => UDP-Glc (M00549)
- UDP-GlcNAc biosynthesis, prokaryotes, Fru-6P => UDP-GlcNAc (M00909)
- UDP-MurNAc biosynthesis, Fru-6P => UDP-MurNAc (M00995)
- UDP-Xyl/L-Ara biosynthesis, UDP-Glc => UDP-Xyl => UDP-L-Ala (M00997)
- UDP-GlcA/GalA biosynthesis, UDP-Glc => UDP-GlcA => UDP-GalA (M00999)
